Methylglyoxal Metabolism in Mycobacterium mageritense DSM 44476 CIP 104973
Subsystem of EMBL GEMs Mycobacterium mageritense DSM 44476 CIP 104973, a genome-scale metabolic model of Mycobacterium mageritense DSM 44476 CIP 104973. It holds 5 reactions and 8 genes.
The model file names no subsystems; reactions are grouped by the subsystem or pathway that their identifiers have in BiGG, VMH, KEGG or MetaCyc, so a group may be only a fragment of its pathway.

1. Hydroxyacylglutathione hydrolase, EC 3.1.2.6
   H2O + (R)-S-Lactoylglutathione → Reduced glutathione + H+ + D-Lactate  (cytosol)
   Genes: WP_036429243.1 or WP_036441204.1

2. Lacaldehyde reductase (R-propane-1,2-diol forming), EC 1.1.1.77
   H+ + D-Lactaldehyde + Nicotinamide adenine dinucleotide - reduced ⇌ (R)-Propane-1,2-diol + Nicotinamide adenine dinucleotide  (cytosol)

3. Methylglyoxal synthase, EC 4.2.3.3
   Dihydroxyacetone phosphate → Methylglyoxal + Phosphate  (cytosol)
   Genes: WP_081812889.1 (can also be spontaneous)

4. Aldose reductase (methylglyoxal), EC 1.1.1.-
   H+ + Methylglyoxal + Nicotinamide adenine dinucleotide phosphate - reduced → Acetol + Nicotinamide adenine dinucleotide phosphate  (cytosol)
   Genes: WP_036431617.1 or WP_036436550.1 or WP_036442514.1 or WP_036442581.1

5. L-Lactaldehyde:NADP+ 1-oxidoreductase, EC 1.2.1.49
   H+ + Methylglyoxal + Nicotinamide adenine dinucleotide phosphate - reduced → L-Lactaldehyde + Nicotinamide adenine dinucleotide phosphate  (cytosol)
   Genes: WP_036430328.1

Genes: WP_036431617.1, WP_036436550.1, WP_036442514.1, WP_036442581.1, WP_036429243.1, WP_036441204.1, WP_036430328.1, WP_081812889.1